MapMan bin: Protein biosynthesis > organelle machinery > mitochondrial ribosome > large ribosomal subunit proteome > component mtRPL28
Species: Hordeum vulgare
Database: MapMan bin assignment (PLAZA 5.0)
Identifier: 17.7.1.1.25
Parent bin: Protein biosynthesis > organelle machinery > mitochondrial ribosome > large ribosomal subunit proteome

Genes assigned to this bin (1):
- Horvu_MOREX_2H01G292700
